Response to salinity

Organism: Brassica napus
Source: Plant Reactome R-BNA-9638808

Inferred computationally, by protein orthology, from the curated rice pathway; names of forms and residue numbers follow that pathway's proteins.

Part of: Responses to stimuli: abiotic stimuli and stresses
Sub-pathways:
- Abscisic acid (ABA) mediated signaling
- TF network involved in salinity response

Genes (sub-pathways included) (130): CPK5-2.1, GSBRNA2T00000310001, GSBRNA2T00000777001, GSBRNA2T00007380001, GSBRNA2T00009829001, GSBRNA2T00014665001, GSBRNA2T00016469001, GSBRNA2T00021453001, GSBRNA2T00024638001, GSBRNA2T00028298001, GSBRNA2T00030562001, GSBRNA2T00032840001, GSBRNA2T00033141001, GSBRNA2T00033281001, GSBRNA2T00034904001, GSBRNA2T00036199001, GSBRNA2T00043935001, GSBRNA2T00047447001, GSBRNA2T00051194001, GSBRNA2T00053231001, GSBRNA2T00054704001, GSBRNA2T00055610001, GSBRNA2T00055967001, GSBRNA2T00060467001, GSBRNA2T00060515001, GSBRNA2T00061836001, GSBRNA2T00065576001, GSBRNA2T00065826001, GSBRNA2T00069317001, GSBRNA2T00071495001, GSBRNA2T00072103001, GSBRNA2T00074013001, GSBRNA2T00077229001, GSBRNA2T00078579001, GSBRNA2T00081404001, GSBRNA2T00082049001, GSBRNA2T00084403001, GSBRNA2T00085330001, GSBRNA2T00087554001, GSBRNA2T00089083001, GSBRNA2T00089279001, GSBRNA2T00098528001, GSBRNA2T00099252001, GSBRNA2T00100066001, GSBRNA2T00100247001, GSBRNA2T00102986001, GSBRNA2T00103369001, GSBRNA2T00104813001, GSBRNA2T00105435001, GSBRNA2T00107313001, GSBRNA2T00107833001, GSBRNA2T00111040001, GSBRNA2T00112462001, GSBRNA2T00116493001, GSBRNA2T00117088001, GSBRNA2T00121274001, GSBRNA2T00121390001, GSBRNA2T00122177001, GSBRNA2T00122885001, GSBRNA2T00126954001, GSBRNA2T00129635001, GSBRNA2T00129919001, GSBRNA2T00130771001, GSBRNA2T00131215001, GSBRNA2T00131242001, GSBRNA2T00131313001, GSBRNA2T00131863001, GSBRNA2T00133315001, GSBRNA2T00135667001, GSBRNA2T00139675001, GSBRNA2T00139904001, GSBRNA2T00140327001, GSBRNA2T00140758001, GSBRNA2T00141156001, GSBRNA2T00142881001, GSBRNA2T00144521001, GSBRNA2T00146437001, GSBRNA2T00146466001, GSBRNA2T00147977001, GSBRNA2T00149695001, GSBRNA2T00151919001, GSBRNA2T00155688001, LOC106348352, LOC106349232, LOC106351924, LOC106353830, LOC106354073, LOC106354160, LOC106354239, LOC106354573, LOC106361368, LOC106363402, LOC106367632, LOC106370612, LOC106370848, LOC106371838, LOC106381091, LOC106385995, LOC106388062, LOC106389461, LOC106390355, LOC106397396, LOC106397810, LOC106400806, LOC106401656, LOC106402917, LOC106402938, LOC106405163, LOC106409899, LOC106415363, LOC106416351, LOC106419240, LOC106421900, LOC106427325, LOC106429812, LOC106430468, LOC106432307, LOC106433264, LOC106440004, LOC106441270, LOC106451235, LOC111202403, LOC111202570, LOC111206299, LOC125587418, MPK19.1, NAC32.1, NAC92.1, WRKY69-1, WRKY69.2